# Sulfur relay system - Pseudomonas asiatica
KEGG pathway pasi04122
Organism: Pseudomonas asiatica (Prokaryotes > Bacteria > other Gammaproteobacteria > Pseudomonas)
Projected from a reference pathway through KEGG orthologs, so not all of it need apply to this organism.
Only part of this genome's gene assignments is listed here.
Class: Genetic Information Processing > Folding, sorting and degradation

## Interactions and regulation (reference wiring, genes placed by orthology)
* LG197_09740 [iscS]/LG197_21985 [iscS] activates LG197_02225 [TST]/LG197_03295 [TST].
* LG197_09740 [iscS]/LG197_21985 [iscS] activates LG197_27095 [tusA].
* LG197_27095 [tusA] activates tusD.
* tusD activates tusC.
* moaD binds LG197_09120 [moeB].
* moaD activates moaE.
* LG197_09740 [iscS]/LG197_21985 [iscS] activates LG197_09120 [moeB].
* tusB activates tusC.
* LG197_09740 [iscS]/LG197_21985 [iscS] activates thiI.

## Genes
* mnmA (LG197_23790): tRNA 2-thiouridine(34) synthase MnmA [K00566; EC 2.8.1.13]
* LG197_02225: sulfurtransferase [K01011; EC 2.8.1.1, 2.8.1.2]
* LG197_03295: sulfurtransferase [K01011; EC 2.8.1.1, 2.8.1.2]
* thiI (LG197_02930): tRNA 4-thiouridine(8) synthase ThiI [K03151; EC 2.8.1.4]
* thiS (LG197_03230): sulfur carrier protein [K03154]
* moaE (LG197_00285): molybdopterin synthase catalytic subunit MoaE [K03635; EC 2.8.1.12]
* moaD (LG197_00290): sulfur-carrier protein [K03636]
* moaC (LG197_00295): cyclic pyranopterin monophosphate synthase MoaC [K03637; EC 4.6.1.17]
* moaB (LG197_13495): molybdenum cofactor biosynthesis protein B [K03638; EC 2.7.7.75]
* moaB (LG197_26655): molybdenum cofactor biosynthesis protein B [K03638; EC 2.7.7.75]
* LG197_12730: radical SAM protein [K03639; EC 4.1.99.22]
* moaA (LG197_26645): GTP 3',8-cyclase MoaA [K03639; EC 4.1.99.22]
* LG197_27095: sulfurtransferase TusA family protein [K04085; EC 2.8.1.-]
* LG197_09740: IscS subfamily cysteine desulfurase [K04487; EC 2.8.1.7]
* LG197_21985: aminotransferase class V-fold PLP-dependent enzyme [K04487; EC 2.8.1.7]
* tusD (LG197_23685): tRNA 2-thiouridine synthesizing protein D [K07235; EC 2.8.1.-]
* tusC (LG197_23690): tRNA 2-thiouridine synthesizing protein C [K07236]
* tusB (LG197_23695): tRNA 2-thiouridine synthesizing protein B [K07237]
* LG197_09120: molybdopterin-synthase adenylyltransferase MoeB [K21029; EC 2.7.7.80]
